# Nutrient uptake > sulfur assimilation > sulfate assimilation > (phospho)adenosine phosphosulfate reductase (APR)

Organism: Solanum lycopersicum
Source: MapMan bin assignment (MapMan store resource 539)

Genes assigned to this bin (3):
- LOC544267 (adenylyl-sulfate reductase)
- LOC101252466 (5'-adenylylsulfate reductase 3, chloroplastic-like)
- LOC101257319 (5'-adenylylsulfate reductase 3, chloroplastic)

Identifier: 25.2.1.3
Parent bin: Nutrient uptake > sulfur assimilation > sulfate assimilation
